Organism: Tolumonas osonensis. Proteins placed by automatic annotation (unreviewed entries).

Member: 6-carboxytetrahydropterin synthase (EC 4.1.2.50). Genes: HNR75_000073 (A0A841G5V1)
  7,8-dihydroneopterin 3'-triphosphate + H2O = 6-carboxy-5,6,7,8-tetrahydropterin + triphosphate + acetaldehyde + 2 H(+) [RHEA:27966]
Member: 7-carboxy-7-deazaguanine synthase (EC 4.3.99.3). Genes: queE (HNR75_000929, A0A841GBQ6), queE (HNR75_001399, A0A841GPP3)
  6-carboxy-5,6,7,8-tetrahydropterin + H(+) = 7-carboxy-7-carbaguanine + NH4(+) [RHEA:27974]
Member: 7-cyano-7-deazaguanine synthase (EC 6.3.4.20). Genes: queC (HNR75_001400, A0A841G8P4), queC (HNR75_002226, A0A841GAY7)
  7-carboxy-7-carbaguanine + NH4(+) + 2 ATP = 7-cyano-7-carbaguanine + 2 AMP + 2 diphosphate + 2 H(+) [RHEA:27982]

Pathway: 7-cyano-7-deazaguanine biosynthesis (purine metabolism) in Tolumonas osonensis.
